Organism: Andreesenia angusta. Proteins placed by automatic annotation (unreviewed entries).

Sub-pathway: cob(II)yrinate a,c-diamide from sirohydrochlorin (anaerobic route)
Step 6 of 10: cobalt-precorrin-5B (C(1))-methyltransferase (EC 2.1.1.195). Genes: cbiD (EUAN_03160, A0A1S1VA43)
  Co-precorrin-5B + S-adenosyl-L-methionine = Co-precorrin-6A + S-adenosyl-L-homocysteine [RHEA:26285]

Sub-pathway: adenosylcobalamin from cob(II)yrinate a,c-diamide
Step 5 of 7: adenosylcobinamide-phosphate guanylyltransferase (EC 2.7.7.62); adenosylcobinamide kinase (EC 2.7.1.156). Genes: cobU (EUAN_18340, A0A1S1V5A6)
  adenosylcob(III)inamide phosphate + GTP + H(+) = adenosylcob(III)inamide-GDP + diphosphate [RHEA:22712]
  adenosylcob(III)inamide + GTP = adenosylcob(III)inamide phosphate + GDP + H(+) [RHEA:15765]
  adenosylcob(III)inamide + ATP = adenosylcob(III)inamide phosphate + ADP + H(+) [RHEA:15769]
Step 7 of 7: adenosylcobinamide-GDP ribazoletransferase (EC 2.7.8.26). Genes: cobS (EUAN_18330, A0A1S1V613)
  alpha-ribazole 5'-phosphate + adenosylcob(III)inamide-GDP = adenosylcob(III)alamin 5'-phosphate + GMP + H(+) [RHEA:23560]
  alpha-ribazole + adenosylcob(III)inamide-GDP = adenosylcob(III)alamin + GMP + H(+) [RHEA:16049]

Not placed at a step:
Other members. Genes: cbiB (EUAN_18360, A0A1S1V5B0), cobQ (EUAN_18370, A0A1S1V5N8), cbiC (EUAN_03170, A0A1S1VA09), cbiE (EUAN_03150, A0A1S1VA10), cbiH (EUAN_03100, A0A1S1VA11), cbiN (EUAN_03200, A0A1S1VA21), cbiF (EUAN_03120, A0A1S1VA37), cobK (EUAN_03090, A0A1S1VAI1), cbiT (EUAN_03140, A0A1S1VAI2), cbiM (EUAN_03210, A0A1S1VB57), cbiL (EUAN_03130, A0A1S1VCC5)

Pathway: adenosylcobalamin biosynthesis (cofactor biosynthesis) in Andreesenia angusta.
